Triacylglycerol biosynthesis in Lentzea jiangxiensis

Class: Glycerolipid metabolism. Proteins placed by automatic annotation (unreviewed entries).

Member: diacylglycerol O-acyltransferase (EC 2.3.1.20). Genes: SAMN05421507_101577 (A0A1H0EZ24), SAMN05421507_113197 (A0A1H0V718), SAMN05421507_121108 (A0A1H0WR76)
  an acyl-CoA + a 1,2-diacyl-sn-glycerol = a triacyl-sn-glycerol + CoA [RHEA:10868]
